Pathway: Folate biosynthesis - Bacteroides zoogleoformans
KEGG pathway bzg00790
Organism: Bacteroides zoogleoformans (Prokaryotes > Bacteria > Bacteroidota > Bacteroides)
The steps and any description are KEGG's general ones. This genome's genes are matched to them by orthology.
Class: Metabolism > Metabolism of cofactors and vitamins

Tetrahydrofolate biosynthesis, GTP => THF (module M00126, complete in this genome)
1) GTP => Formamidopyrimidine nucleoside triphosphate. GTP + H2O <=> Formamidopyrimidine nucleoside triphosphate (R00428, EC 3.5.4.16). Catalysed by GTP cyclohydrolase IA: folE (C4H11_12690).
2) Formamidopyrimidine nucleoside triphosphate => 2,5-Diaminopyrimidine nucleoside triphosphate. Formamidopyrimidine nucleoside triphosphate + H2O <=> 2,5-Diaminopyrimidine nucleoside triphosphate + Formate (R05046, EC 3.5.4.16). Catalysed by GTP cyclohydrolase IA: folE.
3) 2,5-Diaminopyrimidine nucleoside triphosphate <=> 2,5-Diamino-6-(5'-triphosphoryl-3',4'-trihydroxy-2'-oxopentyl)-amino-4-oxopyrimidine (R05048, EC 3.5.4.16). Catalysed by GTP cyclohydrolase IA: folE.
4) 2,5-Diamino-6-(5'-triphosphoryl-3',4'-trihydroxy-2'-oxopentyl)-amino-4-oxopyrimidine => 7,8-Dihydroneopterin 3'-triphosphate. 7,8-Dihydroneopterin 3'-triphosphate + H2O <=> 2,5-Diamino-6-(5'-triphosphoryl-3',4'-trihydroxy-2'-oxopentyl)-amino-4-oxopyrimidine (R04639, EC 3.5.4.16). Catalysed by GTP cyclohydrolase IA: folE.
5) 7,8-Dihydroneopterin 3'-triphosphate => Dihydroneopterin phosphate. Reaction R04638. No gene is listed for this step.
6) Dihydroneopterin phosphate => 7,8-Dihydroneopterin. Reaction R04621. No gene is listed for this step.
  Alternative to steps 5-6: 7,8-Dihydroneopterin 3'-triphosphate => 7,8-Dihydroneopterin. 7,8-Dihydroneopterin 3'-triphosphate + 3 H2O <=> 7,8-Dihydroneopterin + 3 Orthophosphate (R04620, EC 3.1.3.1). Catalysed by alkaline phosphatase: C4H11_07310.
7) 7,8-Dihydroneopterin => 6-(Hydroxymethyl)-7,8-dihydropterin. 7,8-Dihydroneopterin <=> Glycolaldehyde + 6-(Hydroxymethyl)-7,8-dihydropterin (R03504, EC 4.1.2.25). Catalysed by 7,8-dihydroneopterin aldolase/epimerase/oxygenase: folB (C4H11_11545).
8) 6-(Hydroxymethyl)-7,8-dihydropterin => 6-Hydroxymethyl-7,8-dihydropterin diphosphate. ATP + 6-(Hydroxymethyl)-7,8-dihydropterin <=> AMP + 6-Hydroxymethyl-7,8-dihydropterin diphosphate (R03503, EC 2.7.6.3). Catalysed by 2-amino-4-hydroxy-6-hydroxymethyldihydropteridine diphosphokinase: C4H11_00730, folK (C4H11_09545).
9) From the product of step 7: 6-(Hydroxymethyl)-7,8-dihydropterin => Dihydropteroate. 6-(Hydroxymethyl)-7,8-dihydropterin + 4-Aminobenzoate <=> Dihydropteroate + H2O (R03066, EC 2.5.1.15). Catalysed by dihydropteroate synthase: folP (C4H11_09500).
10) From the product of step 8: 6-Hydroxymethyl-7,8-dihydropterin diphosphate => Dihydropteroate. 6-Hydroxymethyl-7,8-dihydropterin diphosphate + 4-Aminobenzoate <=> Diphosphate + Dihydropteroate (R03067, EC 2.5.1.15). Catalysed by dihydropteroate synthase: folP.
11) Dihydropteroate => Dihydrofolate. ATP + Dihydropteroate + L-Glutamate <=> ADP + Orthophosphate + Dihydrofolate (R02237, EC 6.3.2.12, 6.3.2.17). Catalysed by dihydrofolate synthase / folylpolyglutamate synthase: C4H11_13360.
12) Dihydrofolate <=> Tetrahydrofolate. Tetrahydrofolate + NAD+ <=> Dihydrofolate + NADH + H+ (R00936, EC 1.5.1.3). Catalysed by dihydrofolate reductase: C4H11_05520. Alternatively: Tetrahydrofolate + NADP+ <=> Dihydrofolate + NADPH + H+ (R00939, EC 1.5.1.3). Catalysed by dihydrofolate reductase: C4H11_05520.

Further reactions
  GTP => 2,5-Diamino-6-(5-phospho-D-ribosylamino)pyrimidin-4(3H)-one. GTP + 4 H2O <=> Formate + 2,5-Diamino-6-(5-phospho-D-ribosylamino)pyrimidin-4(3H)-one + 2 Orthophosphate (R00425, EC 3.5.4.25). Catalysed by 3,4-dihydroxy 2-butanone 4-phosphate synthase / GTP cyclohydrolase II: C4H11_11020.
  7-Cyano-7-carbaguanine => 7-Aminomethyl-7-carbaguanine. 7-Aminomethyl-7-carbaguanine + 2 NADP+ <=> 7-Cyano-7-carbaguanine + 2 NADPH + 2 H+ (R07605, EC 1.7.1.13). Catalysed by 7-cyano-7-deazaguanine reductase: C4H11_12600.
  7,8-Dihydroneopterin => 7,8-Dihydroxanthopterin. 7,8-Dihydroneopterin + Oxygen <=> 7,8-Dihydroxanthopterin + Formate + Glycolaldehyde (R11037, EC 1.13.11.81). Catalysed by 7,8-dihydroneopterin aldolase/epimerase/oxygenase: folB.
  7,8-Dihydroneopterin <=> 7,8-Dihydromonapterin (R11073, EC 5.1.99.8). Catalysed by 7,8-dihydroneopterin aldolase/epimerase/oxygenase: folB.
  Dihydrofolate <=> Folate. Dihydrofolate + NAD+ <=> Folate + NADH + H+ (R02235, EC 1.5.1.3). Catalysed by dihydrofolate reductase: C4H11_05520.
  Folate => Tetrahydrofolate. Tetrahydrofolate + 2 NAD+ <=> Folate + 2 NADH + 2 H+ (R00937, EC 1.5.1.3). Catalysed by dihydrofolate reductase: C4H11_05520.
  Tetrahydrofolate <=> THF-L-glutamate. ATP + Tetrahydrofolate + L-Glutamate <=> ADP + Orthophosphate + THF-L-glutamate (R00942, EC 6.3.2.17). Catalysed by dihydrofolate synthase / folylpolyglutamate synthase: C4H11_13360.
  Folate => Tetrahydrofolate. Tetrahydrofolate + 2 NADP+ <=> Folate + 2 NADPH + 2 H+ (R00940, EC 1.5.1.3). Catalysed by dihydrofolate reductase: C4H11_05520.
  Dihydrofolate <=> Folate. Dihydrofolate + NADP+ <=> Folate + NADPH + H+ (R02236, EC 1.5.1.3). Catalysed by dihydrofolate reductase: C4H11_05520.
  7,8-Dihydrobiopterin => Tetrahydrobiopterin. Tetrahydrobiopterin + NADP+ <=> 7,8-Dihydrobiopterin + NADPH + H+ (R11765, EC 1.5.1.3). Catalysed by dihydrofolate reductase: C4H11_05520.
  Chorismate => 4-Amino-4-deoxychorismate. Chorismate + L-Glutamine <=> 4-Amino-4-deoxychorismate + L-Glutamate (R01716, EC 2.6.1.85). Catalysed by para-aminobenzoate synthetase component I: C4H11_12465.
  4-Amino-4-deoxychorismate => 4-Aminobenzoate. 4-Amino-4-deoxychorismate <=> 4-Aminobenzoate + Pyruvate (R05553, EC 4.1.3.38). Catalysed by 4-amino-4-deoxychorismate lyase: C4H11_12460.
  THF-polyglutamate <=> THF-polyglutamate. ATP + THF-polyglutamate(n) + L-Glutamate <=> ADP + Orthophosphate + THF-polyglutamate(n+1) (R04241, EC 6.3.2.17). Catalysed by dihydrofolate synthase / folylpolyglutamate synthase: C4H11_13360.

Compounds on the reference map, across all species
GTP; Tetrahydrofolate; 5-Phospho-alpha-D-ribose 1-diphosphate; 4-Hydroxybenzoate; Chorismate; Glycolaldehyde; Dihydrobiopterin; Tetrahydrobiopterin; Dihydrofolate; Folate; 4-Aminobenzoate; Sepiapterin; Dihydropteroate; 5,6,7,8-Tetrahydromethanopterin; 6-(Hydroxymethyl)-7,8-dihydropterin; 2,5-Diamino-6-(5-phospho-D-ribosylamino)pyrimidin-4(3H)-one; Pyrimidodiazepine; 7,8-Dihydrobiopterin; THF-polyglutamate; 6-Pyruvoyltetrahydropterin; 6-Lactoyl-5,6,7,8-tetrahydropterin; 6-Hydroxymethyl-7,8-dihydropterin diphosphate; 7,8-Dihydroneopterin; 7,8-Dihydroneopterin 3'-triphosphate; Formamidopyrimidine nucleoside triphosphate; 2,5-Diaminopyrimidine nucleoside triphosphate; Molybdopterin; Dihydroneopterin phosphate; Neopterin; 7,8-Dihydromethanopterin; 2,5-Diamino-6-(5'-triphosphoryl-3',4'-trihydroxy-2'-oxopentyl)-amino-4-oxopyrimidine; Biopterin; THF-L-glutamate; 4-Amino-4-deoxychorismate; 4a-Hydroxytetrahydrobiopterin; 7-Cyano-7-carbaguanine; 7-Aminomethyl-7-carbaguanine; Molybdoenzyme molybdenum cofactor; Precursor Z; Tetrahydrosarcinapterin; Adenylated molybdopterin; Guanylyl molybdenum cofactor; 6-Carboxy-5,6,7,8-tetrahydropterin; 7-Carboxy-7-carbaguanine; L-threo-Tetrahydrobiopterin; 4-(beta-D-Ribofuranosyl)aniline 5'-phosphate; N-[(7,8-Dihydropterin-6-yl)methyl]-4-(beta-D-ribofuranosyl)aniline 5'-phosphate; 7,8-Dihydroneopterin 2'-phosphate; 7,8-Dihydroneopterin 2',3'-cyclic phosphate; 5,6,7,8-Tetrahydromonapterin; 7,8-Dihydromonapterin; 7,8-Dihydroxanthopterin; 7,8-Dihydromonapterin 3'-triphosphate; 4-(beta-D-Ribofuranosyl)phenol 5'-phosphate; (8S)-3',8-Cyclo-7,8-dihydroguanosine 5'-triphosphate; Cytidylyl molybdenum cofactor; Thio-molybdenum cofactor; 6-(1'-Hydroxy-2'-oxopropyl)-tetrahydropterin

Modules complete in this genome
  Tetrahydrofolate biosynthesis, GTP => THF (M00126)

Related pathways
  Purine metabolism; Benzoate degradation; Phenylalanine, tyrosine and tryptophan biosynthesis; One carbon pool by folate; Methane metabolism
